Pathway: Pyruvate metabolism - Triplophysa rosa
KEGG pathway tros00620
Organism: Triplophysa rosa (Eukaryotes > Animals > Fishes > Cypriniformes)
Genes are placed on KEGG's reference pathway by orthology. The organism may not use every step.
Class: Metabolism > Carbohydrate metabolism

Pyruvate oxidation, pyruvate => acetyl-CoA (module M00307, complete in this genome)
1. Pyruvate + Thiamin diphosphate => 2-(alpha-Hydroxyethyl)thiamine diphosphate. Pyruvate + Thiamin diphosphate <=> 2-(alpha-Hydroxyethyl)thiamine diphosphate + CO2 (R00014, EC 1.2.4.1). Catalysed by pyruvate dehydrogenase E1 component subunit alpha: pdha1a (130547986); pyruvate dehydrogenase E1 component subunit beta: pdhb (130548790).
2. 2-(alpha-Hydroxyethyl)thiamine diphosphate + Enzyme N6-(lipoyl)lysine <=> [Dihydrolipoyllysine-residue acetyltransferase] S-acetyldihydrolipoyllysine + Thiamin diphosphate (R03270, EC 1.2.4.1). Catalysed by pyruvate dehydrogenase E1 component subunit alpha: pdha1a; pyruvate dehydrogenase E1 component subunit beta: pdhb.
3. [Dihydrolipoyllysine-residue acetyltransferase] S-acetyldihydrolipoyllysine <=> Acetyl-CoA + Enzyme N6-(dihydrolipoyl)lysine. Acetyl-CoA + Enzyme N6-(dihydrolipoyl)lysine <=> CoA + [Dihydrolipoyllysine-residue acetyltransferase] S-acetyldihydrolipoyllysine (R02569, EC 2.3.1.12). Catalysed by pyruvate dehydrogenase E2 component (dihydrolipoyllysine-residue acetyltransferase): dlat (130570043).
* Alternative to steps 1-3: Pyruvate => Acetyl-CoA. Pyruvate + CoA + NAD+ <=> Acetyl-CoA + CO2 + NADH + H+ (R00209, EC 1.2.1.104). Catalysed by pyruvate dehydrogenase E1 component subunit alpha: pdha1a; pyruvate dehydrogenase E1 component subunit beta: pdhb; dihydrolipoyl dehydrogenase: dldh (130551749); pyruvate dehydrogenase E2 component (dihydrolipoyllysine-residue acetyltransferase): dlat.
4. Enzyme N6-(dihydrolipoyl)lysine <=> Enzyme N6-(lipoyl)lysine. Enzyme N6-(dihydrolipoyl)lysine + NAD+ <=> Enzyme N6-(lipoyl)lysine + NADH + H+ (R07618, EC 1.8.1.4). Catalysed by dihydrolipoyl dehydrogenase: dldh.

Further reactions
* (S)-Malate <=> Pyruvate + CO2. (S)-Malate + NADP+ <=> Pyruvate + CO2 + NADPH + H+ (R00216, EC 1.1.1.40). Catalysed by malate dehydrogenase (oxaloacetate-decarboxylating)(NADP+): me3 (130556086), me1 (130557997).
* Oxaloacetate <=> (S)-Malate. (S)-Malate + NAD+ <=> Oxaloacetate + NADH + H+ (R00342, EC 1.1.1.37). Catalysed by malate dehydrogenase: mdh1aa (130553452), mdh1ab (130560574); malate dehydrogenase: mdh2 (130546071).
* Phosphoenolpyruvate => Pyruvate. ATP + Pyruvate <=> ADP + Phosphoenolpyruvate (R00200, EC 2.7.1.40). Catalysed by pyruvate kinase: 130551590, pkmb (130552182), pkma (130562975).
* Acetyl phosphate => Acetate. Acetyl phosphate + H2O <=> Acetate + Orthophosphate (R00317, EC 3.6.1.7). Catalysed by acylphosphatase: acyp1 (130560092), acyp2 (130571000).
* Acetyl-CoA => Acetate. Acetyl-CoA + H2O <=> CoA + Acetate (R00227, EC 3.1.2.1). Catalysed by acetyl-CoA hydrolase: 130546589.
* Acetate <=> Acetyl adenylate. ATP + Acetate <=> Diphosphate + Acetyl adenylate (R00316, EC 6.2.1.1). Catalysed by acetyl-CoA synthetase: acss2 (130545043), acss2l (130554851), acss1 (130559941).
* Acetyl adenylate <=> Acetyl-CoA. Acetyl adenylate + CoA <=> AMP + Acetyl-CoA (R00236, EC 6.2.1.1). Catalysed by acetyl-CoA synthetase: acss2, acss2l, acss1.
* Acetyl-CoA => Acetoacetyl-CoA. 2 Acetyl-CoA <=> CoA + Acetoacetyl-CoA (R00238, EC 2.3.1.9). Catalysed by acetyl-CoA C-acetyltransferase: acat1 (130546531), acat2 (130566407).
* (S)-Malate <=> Pyruvate. (S)-Malate + NAD+ <=> Pyruvate + CO2 + NADH + H+ (R00214, EC 1.1.1.38). Catalysed by malate dehydrogenase (oxaloacetate-decarboxylating): me2 (130571501).
* Pyruvate => Oxaloacetate. ATP + Pyruvate + HCO3- <=> ADP + Orthophosphate + Oxaloacetate (R00344, EC 6.4.1.1). Catalysed by pyruvate carboxylase: 130549411, pcxa (130569918).
* Acetyl-CoA => Malonyl-CoA. ATP + Acetyl-CoA + HCO3- <=> ADP + Orthophosphate + Malonyl-CoA (R00742, EC 6.4.1.2). Catalysed by acetyl-CoA carboxylase / biotin carboxylase 2: acacb (130565610); acetyl-CoA carboxylase / biotin carboxylase 1: acaca (130565482).
* (R)-Lactate => Pyruvate. (R)-Lactate + 2 Ferricytochrome c <=> Pyruvate + 2 Ferrocytochrome c + 2 H+ (R00197, EC 1.1.2.4). Catalysed by D-lactate dehydrogenase (cytochrome): ldhd (130551481).
* Phosphoenolpyruvate => Pyruvate. Nucleoside triphosphate + Pyruvate <=> NDP + Phosphoenolpyruvate (R02320, EC 2.7.1.40). Catalysed by pyruvate kinase: 130551590, pkmb, pkma.
* Oxaloacetate <=> Phosphoenolpyruvate. GTP + Oxaloacetate <=> GDP + Phosphoenolpyruvate + CO2 (R00431, EC 4.1.1.32). Catalysed by phosphoenolpyruvate carboxykinase (GTP): pck2 (130547219), pck1 (130556883).
* Oxaloacetate <=> Phosphoenolpyruvate. ITP + Oxaloacetate <=> IDP + Phosphoenolpyruvate + CO2 (R00726, EC 4.1.1.32). Catalysed by phosphoenolpyruvate carboxykinase (GTP): pck2, pck1.
* (S)-Malate <=> Fumarate. (S)-Malate <=> Fumarate + H2O (R01082, EC 4.2.1.2). Catalysed by fumarate hydratase, class II: fh (130566251).
* (S)-Lactate <=> Pyruvate. (S)-Lactate + NAD+ <=> Pyruvate + NADH + H+ (R00703, EC 1.1.1.27). Catalysed by L-lactate dehydrogenase: ldhba (130548151), ldhbb (130550099), ldha (130551613).
* Ethanol <=> Acetaldehyde. Ethanol + NADP+ <=> Acetaldehyde + NADPH + H+ (R00746, EC 1.1.1.2). Catalysed by alcohol dehydrogenase (NADP+): akr1a1b (130557052), akr1a1a (130563705).
* Acetaldehyde <=> Acetate. Acetaldehyde + NAD+ + H2O <=> Acetate + NADH + H+ (R00710, EC 1.2.1.3). Catalysed by aldehyde dehydrogenase (NAD+): 130553804, aldh16a1 (130561684), 130562496, aldh3a2a (130564399), aldh3a1 (130564790), 130568833, aldh3a2b (130570191), 130570254; aldehyde dehydrogenase family 9 member A1: aldh9a1b (130554689), 130568025; aldehyde dehydrogenase family 7 member A1: aldh7a1 (130545763).
* Ethanol <=> Acetaldehyde. Ethanol + NAD+ <=> Acetaldehyde + NADH + H+ (R00754, EC 1.1.1.1). Catalysed by S-(hydroxymethyl)glutathione dehydrogenase / alcohol dehydrogenase: 130559013, adh5 (130563927), 130563971, 130563972.
* (R)-S-Lactoylglutathione => (R)-Lactate. (R)-S-Lactoylglutathione + H2O <=> Glutathione + (R)-Lactate (R01736, EC 3.1.2.6). Catalysed by hydroxyacylglutathione hydrolase: hagh (130561983).
* (R)-Lactaldehyde <=> Methylglyoxal. (R)-Lactaldehyde + NAD+ <=> Methylglyoxal + NADH + H+ (R02527, EC 1.1.1.79). Catalysed by glyoxylate/hydroxypyruvate reductase: grhprb (130553395), grhpra (130563738).
* (R)-S-Lactoylglutathione <=> Methylglyoxal. (R)-S-Lactoylglutathione <=> Glutathione + Methylglyoxal (R02530, EC 4.4.1.5). Catalysed by lactoylglutathione lyase: glo1 (130559608).

Modules complete in this genome
* Pyruvate oxidation, pyruvate => acetyl-CoA (M00307)
